A KEGG organism pathway
Organism: Streptomyces flavofungini (Prokaryotes > Bacteria > Actinomycetota > Streptomyces)
Derived from the reference map by orthology, which does not show that the pathway is active here.

Genes
* QUY26_08075: 3'-5' exonuclease [K02342; EC 2.7.7.7]
* QUY26_31270: DEDDh family exonuclease [K02342; EC 2.7.7.7]
* QUY26_33425: exonuclease domain-containing protein [K02342; EC 2.7.7.7]
* dnaE (QUY26_29825): DNA polymerase III subunit alpha [K02337; EC 2.7.7.7]
* QUY26_20630: DNA polymerase III subunit gamma and tau [K02343; EC 2.7.7.7]
* QUY26_17505: DNA polymerase III subunit delta' [K02341; EC 2.7.7.7]
* holA (QUY26_26560): DNA polymerase III subunit delta [K02340; EC 2.7.7.7]
* dnaN (QUY26_19590): DNA polymerase III subunit beta [K02338; EC 2.7.7.7]
* dnaB (QUY26_19755): replicative DNA helicase [K02314; EC 5.6.2.3]
* QUY26_40635: replicative DNA helicase [K02314; EC 5.6.2.3]
* QUY26_40710: replicative DNA helicase [K02314; EC 5.6.2.3]
* dnaG (QUY26_27085): DNA primase [K02316; EC 2.7.7.101]
* QUY26_19735: single-stranded DNA-binding protein [K03111]
* QUY26_25835: single-stranded DNA-binding protein [K03111]
* QUY26_28530: bifunctional RNase H/acid phosphatase [K22316; EC 3.1.26.4, 3.1.3.73]
* QUY26_09365: ribonuclease HII [K03470; EC 3.1.26.4]
* polA (QUY26_30230): DNA polymerase I [K02335; EC 2.7.7.7]
* ligA (QUY26_11005): NAD-dependent DNA ligase LigA [K01972; EC 6.5.1.2]

The pathway described above: DNA replication - Streptomyces flavofungini
KEGG pathway sfp03030
Class: Genetic Information Processing > Replication and repair
